Isoleucine, leucine, valine biosynthesis in Ferriphaselus amnicola OYT1

Genome GCF_000974685.2 (Betaproteobacteria); 10 of 11 orthologous groups present.

- IlvA, Threonine deaminase (COG1171; EC 4.3.1.19): OYT1_RS12280 (WP_062626547.1, 505 aa)
- IlvB, Acetolactate synthase large subunit (COG0028; EC 2.2.1.6): OYT1_RS10205 (WP_062626405.1, 568 aa)
- IlvH, Acetolactate synthase small subunit (COG0440; EC 2.2.1.6): OYT1_RS10200 (WP_062626259.1, 163 aa)
- IlvC, Ketol-acid reductoisomerase (COG0059; EC 1.1.1.86): OYT1_RS10195 (WP_062626258.1, 338 aa)
- IlvD, Dihydroxyacid dehydratase (COG0129; EC 4.2.1.9): OYT1_RS12545 (WP_062626500.1, 617 aa)
- LeuA, Isopropylmalate synthase (COG0119; EC 2.3.3.13): OYT1_RS05305 (WP_062627628.1, 381 aa), OYT1_RS10535 (WP_062626316.1, 510 aa)
- LeuC, 3-isopropylmalate dehydratase large subunit (COG0065; EC 4.2.1.33): OYT1_RS08545 (WP_062625962.1, 467 aa)
- LeuD, 3-isopropylmalate dehydratase small subunit (COG0066; EC 4.2.1.33): OYT1_RS08535 (WP_062625960.1, 212 aa)
- IlvE, Branched-chain amino acid aminotransferase (COG0115; EC 2.6.1.42): OYT1_RS00030 (WP_062627271.1, 285 aa), OYT1_RS07505 (WP_062627446.1, 306 aa), OYT1_RS08750 (WP_062625996.1, 268 aa)
- AspB, Alanine aminotransferase (COG0436; EC 2.6.1.2): OYT1_RS02570 (WP_062625871.1, 417 aa), OYT1_RS07395 (WP_062627702.1, 396 aa), OYT1_RS10115 (WP_062626243.1, 403 aa)
Not found in this genome: TyrB (COG1448)
